# Alanine, aspartate and glutamate metabolism - Streptomyces nitrosporeus
KEGG pathway snk00250
Organism: Streptomyces nitrosporeus (Prokaryotes > Bacteria > Actinomycetota > Streptomyces)
The steps and any description are KEGG's general ones. This genome's genes are matched to them by orthology.
Class: Metabolism > Amino acid metabolism

## GABA (gamma-Aminobutyrate) shunt (module M00027, complete in this genome)
1. L-Glutamate => 4-Aminobutanoate. L-Glutamate <=> 4-Aminobutanoate + CO2 (R00261, EC 4.1.1.15). Catalysed by glutamate decarboxylase: CP967_18925.
2. 4-Aminobutanoate <=> Succinate semialdehyde. 4-Aminobutanoate + 2-Oxoglutarate <=> Succinate semialdehyde + L-Glutamate (R01648, EC 2.6.1.19). Catalysed by 4-aminobutyrate aminotransferase: CP967_04370; 4-aminobutyrate aminotransferase / (S)-3-amino-2-methylpropionate transaminase / 5-aminovalerate transaminase: gabT (CP967_08195).
3. Succinate semialdehyde => Succinate. Succinate semialdehyde + NAD+ + H2O <=> Succinate + NADH + H+ (R00713, EC 1.2.1.16). Catalysed by succinate-semialdehyde dehydrogenase / glutarate-semialdehyde dehydrogenase: CP967_13010, CP967_32550. Alternatively: Succinate semialdehyde + NADP+ + H2O <=> Succinate + NADPH + H+ (R00714, EC 1.2.1.16, 1.2.1.79). Catalysed by succinate-semialdehyde dehydrogenase / glutarate-semialdehyde dehydrogenase: CP967_13010, CP967_32550.

## Further reactions
L-Glutamate <=> Ammonia + 2-Oxoglutarate. L-Glutamate + NAD+ + H2O <=> 2-Oxoglutarate + Ammonia + NADH + H+ (R00243, EC 1.4.1.2, 1.4.1.3). Catalysed by glutamate dehydrogenase (NAD(P)+): CP967_01850, CP967_15185; glutamate dehydrogenase: CP967_21285.
L-Glutamate <=> Ammonia + 2-Oxoglutarate. L-Glutamate + NADP+ + H2O <=> 2-Oxoglutarate + Ammonia + NADPH + H+ (R00248, EC 1.4.1.13, 1.4.1.3, 1.4.1.4). Catalysed by glutamate dehydrogenase (NAD(P)+): CP967_01850, CP967_15185; glutamate dehydrogenase (NADP+): CP967_12150; glutamate synthase (NADPH) large chain: CP967_25985; glutamate synthase (NADPH) small chain: CP967_25990.
L-Glutamine + 2-Oxoglutarate => L-Glutamate. 2 L-Glutamate + NADP+ <=> L-Glutamine + 2-Oxoglutarate + NADPH + H+ (R00114, EC 1.4.1.13). Catalysed by glutamate synthase (NADPH) large chain: CP967_25985; glutamate synthase (NADPH) small chain: CP967_25990.
L-Glutamate => L-Glutamine. ATP + L-Glutamate + Ammonia <=> ADP + Orthophosphate + L-Glutamine (R00253, EC 6.3.1.2). Catalysed by glutamine synthetase: CP967_15060, glnA (CP967_24865), CP967_25065, glnA (CP967_25090), CP967_28350.
L-Glutamine => Ammonia + L-Glutamate. L-Glutamine + H2O <=> L-Glutamate + Ammonia (R00256, EC 3.5.1.2, 6.3.5.5). Catalysed by glutaminase: CP967_14495; carbamoyl-phosphate synthase large subunit: CP967_29045; carbamoyl-phosphate synthase small subunit: CP967_29040; phosphoribosylformylglycinamidine synthase subunit PurQ / glutaminase: purQ (CP967_16220).
L-Glutamine => Carbamoyl phosphate. 2 ATP + L-Glutamine + HCO3- + H2O <=> 2 ADP + Orthophosphate + L-Glutamate + Carbamoyl phosphate (R00575, EC 6.3.5.5). Catalysed by carbamoyl-phosphate synthase large subunit: CP967_29045; carbamoyl-phosphate synthase small subunit: CP967_29040.
L-Glutamine => D-Glucosamine 6-phosphate. L-Glutamine + D-Fructose 6-phosphate <=> L-Glutamate + D-Glucosamine 6-phosphate (R00768, EC 2.6.1.16). Catalysed by glutamine---fructose-6-phosphate transaminase (isomerizing): glmS (CP967_13175), glmS (CP967_22235).
L-Glutamine => 5-Phosphoribosylamine. 5-Phosphoribosylamine + Diphosphate + L-Glutamate <=> L-Glutamine + 5-Phospho-alpha-D-ribose 1-diphosphate + H2O (R01072, EC 2.4.2.14). Catalysed by amidophosphoribosyltransferase: CP967_16180.
(S)-1-Pyrroline-5-carboxylate <=> L-Glutamate. (S)-1-Pyrroline-5-carboxylate + NAD+ + 2 H2O <=> L-Glutamate + NADH + H+ (R00707, EC 1.2.1.88). Catalysed by 1-pyrroline-5-carboxylate dehydrogenase: pruA (CP967_09320).
(S)-1-Pyrroline-5-carboxylate <=> L-Glutamate. (S)-1-Pyrroline-5-carboxylate + NADP+ + 2 H2O <=> L-Glutamate + NADPH + H+ (R00708, EC 1.2.1.88). Catalysed by 1-pyrroline-5-carboxylate dehydrogenase: pruA.
L-Alanine <=> Pyruvate. L-Alanine + 2-Oxoglutarate <=> Pyruvate + L-Glutamate (R00258, EC 2.6.1.2). Catalysed by alanine-synthesizing transaminase: CP967_11965, CP967_26220.
Pyruvate => L-Alanine. L-Alanine + NAD+ + H2O <=> Pyruvate + Ammonia + NADH + H+ (R00396, EC 1.4.1.1). Catalysed by alanine dehydrogenase: ald (CP967_27470).
L-Aspartate <=> Oxaloacetate. L-Aspartate + 2-Oxoglutarate <=> Oxaloacetate + L-Glutamate (R00355, EC 2.6.1.1). Catalysed by aspartate aminotransferase: CP967_01860, CP967_13665, CP967_15175, CP967_17230.
L-Aspartate => Oxaloacetate. L-Aspartate + H2O + Oxygen <=> Oxaloacetate + Ammonia + Hydrogen peroxide (R00357, EC 1.4.3.16). Catalysed by L-aspartate oxidase: CP967_19080.
L-Aspartate => L-Alanine. L-Aspartate <=> L-Alanine + CO2 (R00397, EC 4.1.1.12). Catalysed by aspartate 4-decarboxylase: CP967_32090.
L-Aspartate => N6-(1,2-Dicarboxyethyl)-AMP. GTP + IMP + L-Aspartate <=> GDP + Orthophosphate + N6-(1,2-Dicarboxyethyl)-AMP (R01135, EC 6.3.4.4). Catalysed by adenylosuccinate synthase: CP967_18295.
N6-(1,2-Dicarboxyethyl)-AMP => Fumarate. N6-(1,2-Dicarboxyethyl)-AMP <=> Fumarate + AMP (R01083, EC 4.3.2.2). Catalysed by adenylosuccinate lyase: CP967_30225.
L-Aspartate => N-Carbamoyl-L-aspartate. Carbamoyl phosphate + L-Aspartate <=> Orthophosphate + N-Carbamoyl-L-aspartate (R01397, EC 2.1.3.2). Catalysed by aspartate carbamoyltransferase catalytic subunit: CP967_29025.
L-Aspartate => N-(L-Arginino)succinate. ATP + L-Citrulline + L-Aspartate <=> AMP + Diphosphate + N-(L-Arginino)succinate (R01954, EC 6.3.4.5). Catalysed by argininosuccinate synthase: CP967_06315.
N-(L-Arginino)succinate => Fumarate. N-(L-Arginino)succinate <=> Fumarate + L-Arginine (R01086, EC 4.3.2.1). Catalysed by argininosuccinate lyase: argH (CP967_28560).

## Compounds on the reference map, across all species
Ammonia; Pyruvate; L-Glutamate; 2-Oxoglutarate; Oxaloacetate; L-Alanine; Succinate; L-Aspartate; L-Glutamine; Fumarate; L-Asparagine; Citrate; Carbamoyl phosphate; Succinate semialdehyde; 4-Aminobutanoate; D-Glucosamine 6-phosphate; D-Aspartate; N-Carbamoyl-L-aspartate; 2-Oxoglutaramate; N-Acetyl-L-aspartate; 2-Oxosuccinamate; 5-Phosphoribosylamine; N-(L-Arginino)succinate; N6-(1,2-Dicarboxyethyl)-AMP; (S)-1-Pyrroline-5-carboxylate; N-Acetylaspartylglutamate; beta-Citryl-L-glutamate; N-Acetylaspartylglutamylglutamate

## Modules complete in this genome
GABA (gamma-Aminobutyrate) shunt (M00027)

## Related pathways
Glycolysis / Gluconeogenesis; Citrate cycle (TCA cycle); Arginine biosynthesis; Purine metabolism; Pyrimidine metabolism; Glycine, serine and threonine metabolism; Monobactam biosynthesis; Lysine biosynthesis; Arginine and proline metabolism; Histidine metabolism; beta-Alanine metabolism; Cyanoamino acid metabolism; D-Amino acid metabolism; Glutathione metabolism; Amino sugar and nucleotide sugar metabolism; Pyruvate metabolism; Glyoxylate and dicarboxylate metabolism; Butanoate metabolism; C5-Branched dibasic acid metabolism; Nicotinate and nicotinamide metabolism; Pantothenate and CoA biosynthesis; Porphyrin metabolism; Nitrogen metabolism
